A KEGG organism pathway
Organism: Kwoniella pini (Eukaryotes > Fungi > Basidiomycetes > Tremellomycetes)
Derived from the reference map by orthology, which does not show that the pathway is active here.

## Interactions and regulation (reference wiring, genes placed by orthology)
Key: -> activation, -| inhibition, => induced expression, =| repressed expression, --- binding, -+- dissociation, ..> indirect effect, -/- lost interaction, ... state change.
I206_104124/I206_101998 -> I206_105800
I206_105800 -| I206_107785; I206_106435 (phosphorylation, indirect effect)
I206_106435 -> I206_105087; I206_107785
I206_107785 -> I206_105087; I206_103651 (phosphorylation)
I206_103651 -> I206_105087; I206_107679
I206_105087 --- I206_106128; I206_101505
I206_105087 -> I206_107679
I206_104600/I206_103991 --- I206_107233
I206_100091 --- I206_107233
the complex of I206_107785 + I206_101415 + I206_103347 -> I206_101415 (phosphorylation)
I206_101415 -> I206_107785 (indirect effect)
I206_105888 group (I206_105888, I206_106275, I206_103995, I206_105758, I206_102016, I206_106904, I206_105633) -> I206_101505
I206_102475/I206_106357 -| the complex of I206_104600/I206_103991 + I206_107233 + I206_100091
the complex of I206_104600/I206_103991 + I206_107233 + I206_100091 -> I206_105019 (phosphorylation)
the complex of I206_104600/I206_103991 + I206_107233 + I206_100091 -| I206_106435 (phosphorylation)
I206_105019 -| I206_103770; I206_102292
I206_103770 -| I206_105800 (phosphorylation)
the complex of I206_106756 + I206_103822 + I206_104600/I206_103991 + I206_107233 + I206_100091 -| I206_106756 (phosphorylation)
I206_106756 -> I206_103822 (phosphorylation)
the complex of I206_101563 + I206_104600/I206_103991 + I206_107233 + I206_100091 + I206_105526 -> I206_101563 (phosphorylation)
I206_101563 -> I206_105526
I206_105526 -| I206_107785 (dephosphorylation, indirect effect)
I206_102029 -| I206_101563
I206_100221 --- I206_103401
I206_103401 -> 1-Phosphatidyl-D-myo-inositol (phosphorylation)
I206_107292 -| 1-Phosphatidyl-1D-myo-inositol 3-phosphate (indirect effect)
1-Phosphatidyl-1D-myo-inositol 3-phosphate -> I206_107679
I206_100783 -> I206_103401
I206_101092 -> 1-Phosphatidyl-1D-myo-inositol 3-phosphate (dephosphorylation)
I206_103006 -| 1-Phosphatidyl-1D-myo-inositol 3-phosphate (indirect effect)
I206_101558 -> I206_105787; I206_106879
I206_101782 --- I206_105787
the complex of I206_105787 + I206_101782 -> I206_106879 (indirect effect)
the complex of I206_105787 + I206_101782 -> I206_100713
I206_100713 -> I206_106879
I206_100612 -> I206_106879
I206_100612 -| the complex of Phosphatidylethanolamine + I206_106879

## Genes
I206_104124 (30172669): (RefSeq) Ras-like protein [K07827]
I206_101998 (30175278): (RefSeq) uncharacterized protein [K07827]
I206_105800 (30172989): (RefSeq) uncharacterized protein [K04345; EC 2.7.11.11]
I206_103347 (30170016): (RefSeq) uncharacterized protein [K21157; EC 2.7.11.1]
I206_101415 (30174984): (RefSeq) uncharacterized protein [K12761; EC 2.7.11.1]
I206_107785 (30174487): (RefSeq) uncharacterized protein [K08269; EC 2.7.11.1]
I206_106435 (30175608): (RefSeq) uncharacterized protein [K08331]
I206_105087 (30170996): (RefSeq) uncharacterized protein [K17907]
I206_103651 (30169715): (RefSeq) uncharacterized protein [K17906]
I206_107679 (30174383): (RefSeq) uncharacterized protein [K17908]
I206_106128 (30173321): (RefSeq) uncharacterized protein [K21141]
I206_101505 (30174891): (RefSeq) uncharacterized protein [K08330]
I206_105888 (30173077): (RefSeq) uncharacterized protein [K17260]
I206_106275 (30173470): (RefSeq) uncharacterized protein [K18584]
I206_106904 (30173920): (RefSeq) uncharacterized protein [K05757]
I206_105633 (30171836): (RefSeq) uncharacterized protein [K05758]
I206_102016 (30175261): (RefSeq) uncharacterized protein [K05756]
I206_105758 (30172947): (RefSeq) uncharacterized protein [K05755]
I206_103995 (30172800): (RefSeq) uncharacterized protein [K05754]
I206_105019 (30170927): (RefSeq) uncharacterized protein [K19800; EC 2.7.11.1]
I206_103770 (30176088): (RefSeq) uncharacterized protein [K04464; EC 2.7.11.24]
I206_102475 (30171195): (RefSeq) uncharacterized protein [K00654; EC 2.3.1.50]
I206_106357 (30175528): (RefSeq) uncharacterized protein [K00654; EC 2.3.1.50]
I206_104600 (30170503): (RefSeq) uncharacterized protein [K07204]
I206_103991 (30172804): (RefSeq) uncharacterized protein [K07204]
I206_107233 (30173591): (RefSeq) uncharacterized protein [K07203; EC 2.7.11.1]
I206_100091 (30169606): (RefSeq) uncharacterized protein [K08266]
I206_101563 (30174836): (RefSeq) uncharacterized protein [K17606]
I206_105526 (30171941): (RefSeq) serine/threonine-protein phosphatase PP2A catalytic subunit [K04382; EC 3.1.3.16]
I206_102029 (30175248): (RefSeq) uncharacterized protein [K17607]
I206_102292 (30176031): (RefSeq) uncharacterized protein [K12767; EC 2.7.11.36]
I206_106756 (30175725): (RefSeq) uncharacterized protein [K16196; EC 2.7.11.1]
I206_103822 (30176143): (RefSeq) uncharacterized protein [K03237]
I206_100659 (30169035): (RefSeq) uncharacterized protein [K06655; EC 2.7.11.22]
I206_106879 (30173944): (RefSeq) uncharacterized protein [K08341]
I206_100221 (30169473): (RefSeq) uncharacterized protein [K08334]
I206_100783 (30168913): (RefSeq) uncharacterized protein [K08333; EC 2.7.11.1]
I206_103401 (30169964): (RefSeq) uncharacterized protein [K00914; EC 2.7.1.137]
I206_107292 (30173533): (RefSeq) uncharacterized protein [K00915; EC 2.7.1.140, 2.7.1.151]
I206_103006 (30170357): (RefSeq) uncharacterized protein [K07756; EC 2.7.4.21]
I206_101092 (30168604): (RefSeq) uncharacterized protein [K18083; EC 3.1.3.64, 3.1.3.95]
I206_105787 (30172976): (RefSeq) ubiquitin-like protein ATG12 [K08336]
I206_101558 (30174839): (RefSeq) E1-like protein-activating enzyme Gsa7p/Apg7p [K08337]
I206_101782 (30174615): (RefSeq) uncharacterized protein [K08339]
I206_100713 (30168983): (RefSeq) uncharacterized protein [K08343]
I206_100612 (30169082): (RefSeq) uncharacterized protein [K08342; EC 3.4.22.-]
I206_100796 (30168900): (RefSeq) uncharacterized protein [K08502]
I206_107648 (30174352): (RefSeq) uncharacterized protein [K08493]
I206_100539 (30169156): (RefSeq) uncharacterized protein [K08516]
I206_101120 (30168575): (RefSeq) uncharacterized protein [K06027; EC 3.6.4.6]
I206_106123 (30173316): (RefSeq) uncharacterized protein [K15296]
I206_100728 (30168968): (RefSeq) uncharacterized protein [K07897; EC 3.6.5.2]
I206_101687 (30174714): (RefSeq) uncharacterized protein [K20195]
I206_104994 (30170902): (RefSeq) uncharacterized protein [K20179]
I206_103642 (30169724): (RefSeq) uncharacterized protein [K20180]
I206_102658 (30171380): (RefSeq) uncharacterized protein [K20181]
I206_107547 (30174244): (RefSeq) uncharacterized protein [K20182]
I206_104270 (30172523): (RefSeq) uncharacterized protein [K20177]
I206_107203 (30173621): (RefSeq) uncharacterized protein [K20178]
I206_102478 (30171198): (RefSeq) uncharacterized protein [K20183]
I206_106031 (30173223): (RefSeq) uncharacterized protein [K20184]
I206_103550 (30169815): (RefSeq) uncharacterized protein [K12479]
I206_100595 (30169099): (RefSeq) uncharacterized protein [K01381; EC 3.4.23.25]
I206_103576 (30169788): (RefSeq) uncharacterized protein [K01381; EC 3.4.23.25]
I206_102750 (30171474): (RefSeq) uncharacterized protein [K01381; EC 3.4.23.25]
I206_106077 (30173270): (RefSeq) uncharacterized protein [K01381; EC 3.4.23.25]
I206_106087 (30173280): (RefSeq) uncharacterized protein [K01381; EC 3.4.23.25]
I206_106090 (30173283): (RefSeq) uncharacterized protein [K01381; EC 3.4.23.25]
I206_101871 (30175407): (RefSeq) uncharacterized protein [K01336; EC 3.4.21.48, 3.4.21.-]
I206_102642 (30171364): (RefSeq) uncharacterized protein [K17900; EC 3.1.1.3]
I206_106967 (30173860): (RefSeq) uncharacterized protein [K06902]
I206_104475 (30170374): (RefSeq) uncharacterized protein [K14209]

The pathway described above: Autophagy - yeast - Kwoniella pini
KEGG pathway kpin04138
Class: Cellular Processes > Transport and catabolism
